AGORA2 Bacteroides thetaiotaomicron ERR1022459: Heme synthesis
Organism: Bacteroides thetaiotaomicron ERR1022459
6 reactions.

reaction | equation | compartment | EC | gene rule | PMID
Ferrochelatase, Cytosol | Fe2+ + Protoporphyrin -> 2 proton + Protoheme | cytosol | - | - | -
glutamate-1-semialdehyde aminotransferase | L-Glutamate 1-semialdehyde <-> 5-Amino-4-oxopentanoate | cytosol | 5.4.3.8 | - | -
Porphobilinogen Synthase | 2 5-Amino-4-oxopentanoate -> 2 Water + proton + Porphobilinogen | cytosol | 4.2.1.24 | - | -
Hydroxymethylbilane Synthase | Water + 4 Porphobilinogen -> Hydroxymethylbilane + 4 Ammonium | cytosol | 2.5.1.61, 4.3.1.8 | - | -
Uroporphyrinogen-Iii Synthase | Hydroxymethylbilane -> Water + Uroporphyrinogen III | cytosol | 4.2.1.75 | - | -
Uroporphyrinogen Decarboxylase (Uroporphyrinogen Iii) | 4 proton + Uroporphyrinogen III -> 4 Carbon dioxide + Coproporphyrinogen III | cytosol | 4.1.1.37 | - | -